Glycogen biosynthesis in Geodermatophilus sabuli

Class: Glycan biosynthesis. Proteins placed by automatic annotation (unreviewed entries).

Member: glucose-1-phosphate adenylyltransferase (EC 2.7.7.27). Genes: glgC (SAMN06893097_10960, A0A285EG57), glgC (SAMN06893097_111194, A0A285EHS4), glgC (GCU56_19040, A0A7K3W500)
  alpha-D-glucose 1-phosphate + ATP + H(+) = ADP-alpha-D-glucose + diphosphate [RHEA:12120]
Member: maltokinase (EC 2.7.1.175). Genes: SAMN06893097_11025 (A0A285EJ87), GCU56_06050 (A0A7K3VXR2)
  D-maltose + ATP = alpha-maltose 1-phosphate + ADP + H(+) [RHEA:31915]
Other members. Genes: glgB (SAMN06893097_11026, A0A285EGQ2), glgB (GCU56_06045, A0A7K3VZT9)
